Citrate cycle (TCA cycle) in Toxoplasma gondii ME49
Subsystem of Path2Models BMID000000140399, a genome-scale metabolic model of Toxoplasma gondii ME49. It holds 26 reactions and 33 genes.
The model assigns no subsystems; reactions are grouped by the KEGG pathway of their KEGG reaction, so a group may be only a fragment of its pathway. Arrows are two-way because the pipeline did not curate directions.

- H(+) + oxalatosuccinate(3-) <-> CO(2) + 2-oxoglutarate in the intracellular. oxalosuccinate carboxy-lyase (2-oxoglutarate-forming) (EC 1.1.1.41, 1.1.1.42, 4.1.1.-), encoded by TGME49_266760 [TGME49_066760] or TGME49_313140 [TGME49_113140]. KEGG R00268.
- 2 H(+) + 2-oxoglutarate + Thiamine diphosphate <-> CO(2) + 3-Carboxy-1-hydroxypropyl-ThPP in the intracellular. R00621 (EC 1.2.4.2), encoded by TGME49_244200 [TGME49_044200]. KEGG R00621.
- [Dihydrolipoyllysine-residue succinyltransferase] S-succinyldihydrolipoyllysine + Thiamine diphosphate <-> 3-Carboxy-1-hydroxypropyl-ThPP + Enzyme N6-(lipoyl)lysine in the intracellular. R03316 (EC 1.2.4.2), encoded by TGME49_244200 [TGME49_044200]. KEGG R03316.
- H(+) + [Dihydrolipoyllysine-residue acetyltransferase] S-acetyldihydrolipoyllysine + Thiamine diphosphate <-> 2-Hydroxyethyl-ThPP + Enzyme N6-(lipoyl)lysine in the intracellular. R03270 (EC 1.2.4.1), encoded by PDHE1B [TGME49_072290] or PDHE3II [TGME49_006470] or PDHE2 [TGME49_006610] or PDHE3I [TGME49_105980]. KEGG R03270.
- H(+) + H(+) + pyruvate + Thiamine diphosphate <-> CO(2) + 2-Hydroxyethyl-ThPP in the intracellular. pyruvate:thiamin diphosphate acetaldehydetransferase (decarboxylating) (EC 1.2.4.1, 2.2.1.6, 4.1.1.1), encoded by PDHE1B [TGME49_072290] or PDHE3II [TGME49_006470] or PDHE2 [TGME49_006610] or PDHE3I [TGME49_105980]. KEGG R00014.
- CO(2) + ADP + phosphoenolpyruvate <-> ATP + oxaloacetate in the intracellular. ATP:oxaloacetate carboxy-lyase (transphosphorylating;phosphoenolpyruvate-forming) (EC 4.1.1.49), encoded by TGME49_289650 [TGME49_089650] or TGME49_289930 [TGME49_089930] or MetaCyc_80_M02252_MONOMER. KEGG R00341.
- CoA + citrate + ATP <-> acetyl-CoA(4-) + oxaloacetate + ADP + phosphate in the intracellular. acetyl-CoA:oxaloacetate C-acetyltransferase [(pro-S)-carboxymethyl-forming, ADP-phosphorylating] (EC 2.3.3.8, 4.1.3.6), encoded by TGME49_223840 [TGME49_023840] or TGME49_203110 [TGME49_003110] or TGME49_268890 [TGME49_068890] or MetaCyc_42_M03311_MONOMER. KEGG R00352.
- dihydrolipoylprotein + acetyl-CoA(4-) <-> CoA + [Dihydrolipoyllysine-residue acetyltransferase] S-acetyldihydrolipoyllysine in the intracellular. acetyl-CoA:enzyme N6-(dihydrolipoyl)lysine S-acetyltransferase (EC 2.3.1.12), encoded by PDHE2 [TGME49_006610] or PDHE3II [TGME49_006470] or PDHE1B [TGME49_072290] or PDHE3I [TGME49_105980]. KEGG R02569.
- H2O + acetyl-CoA(4-) + oxaloacetate <-> H(+) + CoA + citrate in the intracellular. acetyl-CoA:oxaloacetate C-acetyltransferase (thioester-hydrolysing) (EC 2.3.3.1, 2.3.3.3, 4.1.3.7), encoded by TGME49_203110 [TGME49_003110] or TGME49_268890 [TGME49_068890] or TGME49_223840 [TGME49_023840] or MetaCyc_59_M03414_MONOMER or MetaCyc_55_M05037_MONOMER or MetaCyc_20_M03767_MONOMER. KEGG R00351.
- H2O + cis-aconitate(3-) <-> citrate in the intracellular. citrate hydro-lyase (cis-aconitate-forming) (EC 4.2.1.3, 4.2.1.4), encoded by TGME49_226730 [TGME49_026730] or MetaCyc_42_M03524_MONOMER. KEGG R01325.
- H(+) + CO(2) + reduced ferredoxin + acetyl-CoA(4-) <-> CoA + oxidized ferredoxin + pyruvate in the intracellular. pyruvate:ferredoxin 2-oxidoreductase (CoA-acetylating) (EC 1.2.7.-, 1.2.7.1), encoded by PDHE3II [TGME49_006470] or PDHE2 [TGME49_006610] or PDHE1B [TGME49_072290] or PDHE3I [TGME49_105980]. KEGG R01196.
- 2 H(+) + CO(2) + 2 reduced ferredoxin + succinyl-CoA(5-) <-> CoA + 2 oxidized ferredoxin + 2-oxoglutarate in the intracellular. 2-oxoglutarate:ferredoxin oxidoreductase (decarboxylating) (EC 1.2.7.3), encoded by PDHE3II [TGME49_006470] or TGME49_219550 [TGME49_019550] or TGME49_244200 [TGME49_044200] or PDHE3I [TGME49_105980]. KEGG R01197.
- NAD(+) + isocitrate(3-) <-> NADH(2-) + CO(2) + 2-oxoglutarate in the intracellular. Isocitrate:NAD+ oxidoreductase (decarboxylating) (EC 1.1.1.286, 1.1.1.41), encoded by TGME49_266760 [TGME49_066760] or TGME49_313140 [TGME49_113140]. KEGG R00709.
- H(+) + oxaloacetate + GTP <-> CO(2) + GDP(2-) + phosphoenolpyruvate in the intracellular. GTP:oxaloacetate carboxy-lyase (adding GTP;phosphoenolpyruvate-forming) (EC 4.1.1.32), encoded by TGME49_289650 [TGME49_089650] or TGME49_289930 [TGME49_089930]. KEGG R00431.
- H(+) + CO(2) + phosphoenolpyruvate + IDP <-> ITP(3-) + oxaloacetate in the intracellular. ITP:oxaloacetate carboxy-lyase (adding ITP; phosphoenolpyruvate-forming) (EC 4.1.1.32, 4.1.1.49), encoded by TGME49_289650 [TGME49_089650] or TGME49_289930 [TGME49_089930]. KEGG R00726.
- H(+) + phosphate + IDP + succinyl-CoA(5-) <-> CoA + succinate(2-) + ITP(3-) in the intracellular. Succinate:CoA ligase (IDP-forming) (EC 6.2.1.4), encoded by SCSA [TGME49_090600] or TGME49_309752 [TGME49_109750]. KEGG R00727.
- ADP + phosphate + succinyl-CoA(5-) <-> CoA + succinate(2-) + ATP in the intracellular. Succinate:CoA ligase (ADP-forming) (EC 6.2.1.4, 6.2.1.5), encoded by SCSA [TGME49_090600] or TGME49_309752 [TGME49_109750]. KEGG R00405.
- H(+) + CoA + succinate(2-) + GTP <-> GDP(2-) + phosphate + succinyl-CoA(5-) in the intracellular. Succinate:CoA ligase (GDP-forming) (EC 6.2.1.4), encoded by SCSA [TGME49_090600] or TGME49_309752 [TGME49_109750]. KEGG R00432.
- dihydrolipoylprotein + succinyl-CoA(5-) <-> CoA + [Dihydrolipoyllysine-residue succinyltransferase] S-succinyldihydrolipoyllysine in the intracellular. succinyl-CoA:enzyme N6-(dihydrolipoyl)lysine S-succinyltransferase (EC 2.3.1.61), encoded by TGME49_219550 [TGME49_019550] or PDHE3II [TGME49_006470] or TGME49_244200 [TGME49_044200] or PDHE3I [TGME49_105980]. KEGG R02570.
- succinate(2-) + Ubiquinone <-> Ubiquinol + fumarate(2-) in the intracellular. Succinate:ubiquinone oxidoreductase (EC 1.3.5.1), encoded by TGME49_215280 [TGME49_015280] or TGME49_215590 [TGME49_015590]. KEGG R02164.
- H2O + fumarate(2-) <-> (S)-malate in the intracellular. (S)-malate hydro-lyase (fumarate-forming) (EC 4.2.1.2), encoded by TGME49_267330 [TGME49_067330] or MetaCyc_57_M01846_MONOMER. KEGG R01082.
- H(+) + NADH(2-) + oxaloacetate <-> NAD(+) + (S)-malate in the intracellular. (S)-malate:NAD+ oxidoreductase (EC 1.1.1.299, 1.1.1.37, 1.1.1.38), encoded by MetaCyc_80_M00010_MONOMER. KEGG R00342.
- H(+) + NADH(2-) + Enzyme N6-(lipoyl)lysine <-> dihydrolipoylprotein + NAD(+) in the intracellular. enzyme N6-(dihydrolipoyl)lysine:NAD+ oxidoreductase (EC 1.8.1.4), encoded by PDHE3II [TGME49_006470] or PDHE3I [TGME49_105980] or TGME49_219550 [TGME49_019550] or TGME49_244200 [TGME49_044200] or TGME49_239490 [TGME49_039490] or TGME49_292100 [TGME49_092100] or TGME49_314400 [TGME49_114400] or TGME49_319920 [TGME49_119920] or PDHE2 [TGME49_006610] or PDHE1B [TGME49_072290]. KEGG R07618.
- pyruvate + ATP + bicarbonate <-> H(+) + oxaloacetate + ADP + phosphate in the intracellular. Pyruvate:carbon-dioxide ligase (ADP-forming) (EC 6.4.1.1), encoded by TGME49_284190 [TGME49_084190] or MetaCyc_76_M01567_MONOMER. KEGG R00344.
- H(+) + oxalatosuccinate(3-) + NADPH <-> NADP(+) + isocitrate(3-) in the intracellular. Isocitrate:NADP+ oxidoreductase (EC 1.1.1.42), encoded by TGME49_266760 [TGME49_066760] or TGME49_313140 [TGME49_113140]. KEGG R01899.
- H2O + cis-aconitate(3-) <-> isocitrate(3-) in the intracellular. isocitrate hydro-lyase (cis-aconitate-forming) (EC 4.2.1.3), encoded by TGME49_226730 [TGME49_026730]. KEGG R01900.